One subsystem of KBase model GCF_000018305.1, a genome-scale metabolic model of Caldivirga maquilingensis IC-167: 12 reactions and 5 genes.
The model file names no subsystems; reactions are grouped by the subsystem or pathway that their identifiers have in BiGG, VMH, KEGG or MetaCyc, so a group may be only a fragment of its pathway.

- NADP + R-3-hydroxypalmitoyl-acyl-carrierprotein- ⇌ NADPH + 3-oxohexadecanoyl-acp in the cytosol. (3R)-3-Hydroxypalmitoyl-[acyl-carrier-protein]:NADP+ oxidoreductase (EC 1.1.1.100, 2.3.1.85, 2.3.1.86), encoded by CMAQ_RS00280 and CMAQ_RS07250 and CMAQ_RS04280 and CMAQ_RS07125 and CMAQ_RS06320.
- NADP + D-3-Hydroxydodecanoyl-[acp] ⇌ NADPH + 3-oxododecanoyl-acp in the cytosol. (3R)-3-Hydroxydodecanoyl-[acyl-carrier-protein]:NADP+ oxidoreductase (EC 1.1.1.100, 2.3.1.85, 2.3.1.86), encoded by CMAQ_RS00280 and CMAQ_RS07250 and CMAQ_RS04280 and CMAQ_RS07125 and CMAQ_RS06320.
- NADP + (R)-3-Hydroxydecanoyl-[acyl-carrier protein] ⇌ NADPH + H+ + 3-oxodecanoyl-acp in the cytosol. (3R)-3-Hydroxydecanoyl-[acyl-carrier-protein]:NADP+ oxidoreductase (EC 1.1.1.100, 2.3.1.85, 2.3.1.86), encoded by CMAQ_RS00280 and CMAQ_RS07250 and CMAQ_RS04280 and CMAQ_RS07125 and CMAQ_RS06320.
- NADP + D-3-Hydroxyhexanoyl-[acp] ⇌ NADPH + 3-Oxohexanoyl-[acp] in the cytosol. (3R)-3-Hydroxyhexanoyl-[acyl-carrier-protein]:NADP+ oxidoreductase (EC 1.1.1.100, 2.3.1.85, 2.3.1.86), encoded by CMAQ_RS00280 and CMAQ_RS07250 and CMAQ_RS04280 and CMAQ_RS07125 and CMAQ_RS06320.
- NADP + (R)-3-Hydroxybutanoyl-[acyl-carrier protein] ⇌ NADPH + Acetoacetyl-ACP in the cytosol. (3R)-3-Hydroxybutanoyl-[acyl-carrier protein]:NADP+ oxidoreductase (EC 1.1.1.100, 2.3.1.85, 2.3.1.86), encoded by CMAQ_RS00280 and CMAQ_RS07250 and CMAQ_RS04280 and CMAQ_RS07125 and CMAQ_RS06320.
- CoA + CO2 + Acetoacetyl-ACP → Acetyl-CoA + Malonyl-acyl-carrierprotein- in the cytosol. FabH (EC 2.3.1.180), no gene assigned.
- NADP + HMA ⇌ NADPH + 3-oxotetradecanoyl-acp in the cytosol. (3R)-3-Hydroxytetradecanoyl-[acyl-carrier-protein]:NADP+ oxidoreductase (EC 1.1.1.100, 2.3.1.85, 2.3.1.86), encoded by CMAQ_RS00280 and CMAQ_RS07250 and CMAQ_RS04280 and CMAQ_RS07125 and CMAQ_RS06320.
- NADP + (R)-3-Hydroxyoctanoyl-[acyl-carrier protein] ⇌ NADPH + H+ + 3-oxooctanoyl-acp in the cytosol. (3R)-3-Hydroxyoctanoyl-[acyl-carrier-protein]:NADP+ oxidoreductase (EC 1.1.1.100, 2.3.1.85, 2.3.1.86), encoded by CMAQ_RS00280 and CMAQ_RS07250 and CMAQ_RS04280 and CMAQ_RS07125 and CMAQ_RS06320.
- PPi + AMP + Tetradecenoyl-CoA → ATP + CoA + tetradecenoate in the cytosol. fatty-acid--CoA ligase (tetradecenoate), peroxisomal, no gene assigned.
- H2O + 2 NADP + CO2 + Myristoyl-ACP + ACP → 2 NADPH + 2 H+ + Dodecanoyl-ACP + Malonyl-acyl-carrierprotein- in the cytosol. fatty-acyl-ACP synthase (n-C14:0ACP), mitochondrial, no gene assigned.
- 2 H2O + NADP + Tetradecenoyl-CoA → NADPH + O2 + 2 H+ + Myristoyl-CoA in the cytosol. Myristicoyl-CoA desaturase (n-C14:0CoA -> n-C14:1CoA), no gene assigned.
- ocdca + ACP → H2O + Octadecanoyl-ACP in the cytosol. fatty-acyl-ACP hydrolase (EC 3.1.2.14), no gene assigned.

Genes: CMAQ_RS00280, CMAQ_RS07250, CMAQ_RS04280, CMAQ_RS07125, CMAQ_RS06320

Subsystem: Fatty acid biosynthesis